Metachromatic Leukodystrophy (MLD) (SMP0120518, PW121773)

Organism: Mus musculus
Category: Metabolite Pathway / Disease
Propagated by homology from PW000203

Summary
Metachromatic leukodystrophy also known as MLD, is a rare inborn error of metabolism (IEM) which arises from a defective gene called ARSA. The ARSA gene which codes for arylsulfatase. An improperly function arylsulfatase enzyme can lead to the build up of 3-O-sulfogalactosylceramide in urine, neural and non neural tissues like kidney and gallbladder. MLD like many conditions comes in a slew of different shapes and sizes. The most common these is known as the late infantile form. This form affects children after their first year of age and manifests itself with children having difficulty walking. Of the many other symptoms which present themselves some of them include developmental delays, muscle weakness, rigidity and wasting, convulsions, and dementia, just to name a few. In extreme cases a comatose state may arise in affected children and without treatment, the majority of those affected by late infantile MLD will perish by/or before the age of 5. Another form of MLD is juvenile MLD. Characterized by an age of onset between 3 and 10. It is typically discovered when affected children start to show detiorating school performance, and mental faculties, as well as with the onset of dementia. Progression is slower though very much the same as in the former form of MLD discussed above. Most individuals die 10 to 15 years after the first symptoms manifest. The final form of MLD is adult onset MLD. Defined as occurring after the age of 16 and characterized by progressive dementia or by some psychiatric disorder. The progression of this form is the slowest of the three, and affected individuals may survive a decade or more.

Reactions
1. Palmityl-CoA + L-Serine => 3-Dehydrosphinganine + Carbon dioxide; catalysed by Serine palmitoyltransferase 1 (Alas1, Sptlc2); EC 2.3.1.50; in Cytosol
2. Dihydroceramide => Sphinganine; catalysed by Alkaline ceramidase 2 (Acer2); EC 3.5.1.-; in Cytosol
3. Sphinganine + NADPH => 3-Dehydrosphinganine + NADP; catalysed by Carbonyl reductase family member 4 (Cbr4); EC 1.1.1.102; in Cytosol
4. Sphinganine + Adenosine triphosphate => Adenosine diphosphate + Sphinganine 1-phosphate; catalysed by Ceramide kinase (Cerk); EC 2.7.1.91; in Cytosol
5. Sphinganine 1-phosphate => Palmitaldehyde + O-Phosphoethanolamine; catalysed by Sphingosine-1-phosphate lyase 1 (Sgpl1); EC 4.1.2.27; in Endoplasmic Reticulum Membrane
6. Sphinganine 1-phosphate + Adenosine diphosphate => Adenosine triphosphate + Sphinganine; catalysed by Sphingosine-1-phosphate phosphatase 1 (Sgpp1); EC 3.1.3.-; in Endoplasmic Reticulum
7. Sphinganine 1-phosphate + Water => Phosphate + Sphinganine; EC 3.1.3.4; in Cell Membrane
8. Galabiosylceramide (d18:1/22:0) + Phosphoadenosine phosphosulfate => Adenosine 3',5'-diphosphate + Galabiosylceramide-sulfate; catalysed by Galactose-3-O-sulfotransferase 3 (Gal3st3); EC 2.8.2.11; in Golgi apparatus
9. Galabiosylceramide (d18:1/22:0) => D-Galactose + Galactosylceramide (d18:1/16:0); EC 3.2.1.22; in Lysosome
10. Galactosylceramide (d18:1/16:0) => N-acetylneuraminyl-Galactosylceramide; catalysed by Sialidase-2 (Neu2); EC 3.2.1.18; in Endoplasmic Reticulum
11. Galactosylceramide (d18:1/16:0) + Phosphoadenosine phosphosulfate => Adenosine 3',5'-diphosphate + 3-O-Sulfogalactosylceramide (d18:1/24:0); catalysed by Galactose-3-O-sulfotransferase 3 (Gal3st3); EC 2.8.2.11; in Golgi apparatus
12. Water + 3-O-Sulfogalactosylceramide (d18:1/24:0) => Sulfate + Galactosylceramide (d18:1/16:0); catalysed by Steryl-sulfatase (Sts); EC 3.1.6.8; in Lysosome
13. Galactosylceramide (d18:1/16:0) => Ceramide (d18:1/18:0); catalysed by Galactocerebrosidase (Galc); EC 3.2.1.46; in Lysosome
14. Water + Ceramide (d18:1/18:0) => Sphingosine; catalysed by Alkaline ceramidase 2 (Acer2); EC 3.5.1.23; in Endoplasmic Reticulum Membrane
15. Phosphate + Sphingosine => Sphingosine 1-phosphate + Water; EC 3.1.3.4; in Cell Membrane
16. Sphingosine 1-phosphate + Adenosine diphosphate => Sphingosine + Adenosine triphosphate; catalysed by Sphingosine-1-phosphate phosphatase 1 (Sgpp1); EC 3.1.3.-; in Endoplasmic Reticulum Membrane
17. Sphingosine + Adenosine triphosphate => Sphingosine 1-phosphate + Adenosine diphosphate; catalysed by Ceramide kinase (Cerk); EC 2.7.1.91; in Endoplasmic Reticulum Membrane
18. Sphingosine 1-phosphate => Palmitaldehyde + O-Phosphoethanolamine; catalysed by Sphingosine-1-phosphate lyase 1 (Sgpl1); EC 4.1.2.27; in Endoplasmic Reticulum Membrane
19. Adenosine triphosphate + Ceramide (d18:1/18:0) => Adenosine diphosphate + CerP(d18:1/18:0); catalysed by Sphingosine kinase 1 (Sphk1); EC 2.7.1.138; in Cell Membrane
20. CerP(d18:1/18:0) + Water => Phosphate + Ceramide (d18:1/18:0); EC 3.1.3.4; in Cell Membrane
21. Ceramide (d18:1/18:0) => Galactosylceramide (d18:1/16:0); catalysed by UDP-glucuronosyltransferase 3A1 (Ugt3a2); EC 2.4.1.45; in Endoplasmic Reticulum Membrane
22. Ceramide (d18:1/18:0) => CerP(d18:1/18:0); catalysed by Sphingosine-1-phosphate phosphatase 1 (Sgpp1); EC 3.1.3.-; in Endoplasmic Reticulum Membrane
23. Ceramide (d18:1/18:0) + PC(15:0/18:2(9Z,12Z)) => SM(d18:1/18:0) + Galactosylglycerol; catalysed by Sphingomyelin synthase-related protein 1 (Samd8); EC 2.7.8.27; in Golgi apparatus
24. Water + SM(d18:1/18:0) => Ceramide (d18:1/18:0) + Phosphorylcholine; catalysed by Ectonucleotide pyrophosphatase/phosphodiesterase family member 2 (Enpp2); EC 3.1.4.12; in Golgi apparatus
25. Ceramide (d18:1/18:0) + Uridine diphosphate glucose => Uridine 5'-diphosphate + Glucosylceramide; catalysed by Ceramide glucosyltransferase (Ugcg); EC 2.4.1.80; in Endoplasmic Reticulum Membrane
26. Glucosylceramide + Uridine diphosphate glucose => Uridine 5'-diphosphate + Lactosylceramide (d18:1/12:0); catalysed by Beta-1,4-galactosyltransferase 7 (B4galt7); in Golgi apparatus
27. Lactosylceramide (d18:1/12:0) => Glucosylceramide; EC 3.2.1.23; in Cytosol
28. Water + Glucosylceramide => D-Glucose + Ceramide (d18:1/18:0); EC 3.2.1.45; in Lysosome
29. Dihydroceramide => Ceramide (d18:1/18:0); catalysed by Sphingolipid delta(4)-desaturase DES1 (Degs1); in Endoplasmic Reticulum Membrane

Linked pathways
Glycine and Serine Metabolism (SMP0000004) via L-Serine

Proteins
Carbonyl reductase family member 4 (Cbr4, Q91VT4); 5-aminolevulinate synthase, nonspecific, mitochondrial (Alas1, Q8VC19); Serine palmitoyltransferase 2 (Sptlc2, P97363); Sphingosine-1-phosphate lyase 1 (Sgpl1, Q8R0X7); Sphingolipid delta(4)-desaturase DES1 (Degs1, O09005); Ceramide kinase (Cerk, Q8K4Q7); Sphingosine-1-phosphate phosphatase 1 (Sgpp1, Q9JI99); UDP-glucuronosyltransferase 3A1 (Ugt3a2, Q3UP75); Galactocerebrosidase (Galc, P54818); Sphingomyelin synthase-related protein 1 (Samd8, Q9DA37); Ectonucleotide pyrophosphatase/phosphodiesterase family member 2 (Enpp2, Q9R1E6); Alkaline ceramidase 2 (Acer2, Q8VD53); Sphingosine kinase 1 (Sphk1, Q8CI15); Steryl-sulfatase (Sts, P50427); Beta-1,4-galactosyltransferase 7 (B4galt7, Q8R087); Galactose-3-O-sulfotransferase 3 (Gal3st3, P61315); Ceramide glucosyltransferase (Ugcg, O88693); Sialidase-2 (Neu2, Q9JMH3)

Metabolites
3-Dehydrosphinganine; 3-O-Sulfogalactosylceramide (d18:1/24:0); Adenosine 3',5'-diphosphate; Adenosine diphosphate; Adenosine triphosphate; Carbon dioxide; CerP(d18:1/18:0); Ceramide (d18:1/18:0); D-Galactose; D-Glucose; Dihydroceramide; Galabiosylceramide (d18:1/22:0); Galabiosylceramide-sulfate; Galactosylceramide (d18:1/16:0); Galactosylglycerol; Glucosylceramide; L-Serine; Lactosylceramide (d18:1/12:0); N-acetylneuraminyl-Galactosylceramide; NADP; NADPH; O-Phosphoethanolamine; PC(15:0/18:2(9Z,12Z)); Palmitaldehyde; Palmityl-CoA; Phosphate; Phosphoadenosine phosphosulfate; Phosphorylcholine; SM(d18:1/18:0); Sphinganine; Sphinganine 1-phosphate; Sphingosine; Sphingosine 1-phosphate; Sulfate; Uridine 5'-diphosphate; Uridine diphosphate glucose; Water

References
PMID 20571983, PMID 7556647, PMID 8702556, PMID 16141072, PMID 2740343